Solute transport > primary active transport > ABC superfamily > ABC2 family > subfamily ABCA transporter
Anthoceros agrestis, MapMan bin assignment (PLAZA 5.0)

Identifier: 24.1.3.2.1
Parent bin: Solute transport > primary active transport > ABC superfamily > ABC2 family

Genes assigned to this bin (4):
- AagrBONN_evm.TU.Sc2ySwM_228.4195
- AagrBONN_evm.TU.Sc2ySwM_368.787
- AagrBONN_evm.TU.Sc2ySwM_362.1400
- AagrBONN_evm.TU.Sc2ySwM_368.713
